CCDC120
Organism: Homo sapiens
Evidence: text mining, prediction, high-throughput screens or automatic expansion of pathway diagrams; not curated as such by hand
Identifier: Q96HB5
Protein name: Coiled-coil domain-containing protein 120

Text-mined or predicted regulation:
Transcription factors without a cited paper, each regulates transcription of CCDC120: E2F1, STAT1, TFAP2C [PAZAR, DoRothEA confidence D]